A KEGG organism pathway
Organism: Levilactobacillus namurensis (Prokaryotes > Bacteria > Bacilli > Levilactobacillus)
The steps and any description are KEGG's general ones. This genome's genes are matched to them by orthology.

Reactions:
- CDP-choline + (FucNAc4N)1 (GalNAc)2 (Glc)1 (Rib-ol)1 (P)1 (PP-Und)1 => (Cho)1 (FucNAc4N)1 (GalNAc)2 (Glc)1 (Rib-ol)1 (P)2 (PP-Und)1. CDP-choline + G13199 <=> CMP + G13200 (R12821, EC 2.7.8.-). Catalysed by lipopolysaccharide cholinephosphotransferase: RIN67_09545.
- D-Alanine + (DAG)1 (Glc)2 (GlcNAc)1 (Gro)2 (*)1 (P)2 => (Ala)1 (DAG)1 (Glc)2 (GlcNAc)1 (Gro)2 (*)1 (P)2. ATP + D-Alanine + G13185 <=> AMP + Diphosphate + G13186 (R12812, EC 6.1.1.13). Catalysed by D-alanine--poly(phosphoribitol) ligase subunit 1: dltA (RIN67_07335); membrane protein involved in D-alanine export: dltB (RIN67_07330); D-alanine transfer protein: dltD (RIN67_07320); D-alanine--poly(phosphoribitol) ligase subunit 2: dltC (RIN67_07325).
- D-Alanine + (DAG)1 (Gal)2 (Glc)1 (Gro)2 (*)1 (P)2 => (Ala)1 (DAG)1 (Gal)2 (Glc)1 (Gro)2 (*)1 (P)2. ATP + D-Alanine + G13192 <=> AMP + Diphosphate + G13193 (R12904, EC 6.1.1.13). Catalysed by D-alanine--poly(phosphoribitol) ligase subunit 1: dltA; membrane protein involved in D-alanine export: dltB; D-alanine transfer protein: dltD; D-alanine--poly(phosphoribitol) ligase subunit 2: dltC.
- UDP-N-acetyl-D-glucosamine + di-trans,poly-cis-Undecaprenyl phosphate => N-Acetyl-alpha-D-glucosaminyl-diphospho-ditrans,octacis-undecaprenol. UDP-N-acetyl-D-glucosamine + di-trans,poly-cis-Undecaprenyl phosphate <=> N-Acetyl-alpha-D-glucosaminyl-diphospho-ditrans,octacis-undecaprenol + UMP (R12859, EC 2.7.8.33). Catalysed by UDP-GlcNAc:undecaprenyl-phosphate/decaprenyl-phosphate GlcNAc-1-phosphate transferase: RIN67_09920.
- N-Acetyl-alpha-D-glucosaminyl-diphospho-ditrans,octacis-undecaprenol + UDP-N-acetyl-D-mannosamine => N-Acetyl-beta-D-mannosaminyl-(1->4)-N-acetyl-alpha-D-glucosaminyl-diphospho-ditrans,octacis-undecaprenol. UDP-N-acetyl-D-mannosamine + N-Acetyl-alpha-D-glucosaminyl-diphospho-ditrans,octacis-undecaprenol <=> N-Acetyl-beta-D-mannosaminyl-(1->4)-N-acetyl-alpha-D-glucosaminyl-diphospho-ditrans,octacis-undecaprenol + UDP (R06129, EC 2.4.1.187). Catalysed by N-acetylglucosaminyldiphosphoundecaprenol N-acetyl-beta-D-mannosaminyltransferase: RIN67_10330.
- CDP-glycerol + 4-O-[(2R)-1-Glycerophospho]-N-acetyl-beta-D-mannosaminyl-(1->4)-N-acetyl-alpha-D-glucosaminyl-diphospho-ditrans,octacis-undecaprenol => PolyGroP-WTA. n CDP-glycerol + 4-O-[(2R)-1-Glycerophospho]-N-acetyl-beta-D-mannosaminyl-(1->4)-N-acetyl-alpha-D-glucosaminyl-diphospho-ditrans,octacis-undecaprenol <=> n CMP + PolyGroP-WTA (R12861, EC 2.7.8.12). Catalysed by CDP-glycerol glycerophosphotransferase: RIN67_07170, RIN67_08805.
- PolyGroP-WTA + UDP-D-glucose => alpha-Glycosylated WTA. n UDP-D-glucose + PolyGroP-WTA <=> n UDP + alpha-Glycosylated WTA (R12862, EC 2.4.1.52). Catalysed by poly(glycerol-phosphate) alpha-glucosyltransferase: RIN67_01110.
- D-Alanine + alpha-Glycosylated WTA => (Ala)1 (Glc)1 (GlcNAc)1 (Gro)2 (ManNAc)1 (*)1 (P)2 (PP-Und)1. ATP + D-Alanine + alpha-Glycosylated WTA <=> AMP + Diphosphate + G13180 (R12863, EC 6.1.1.13). Catalysed by D-alanine--poly(phosphoribitol) ligase subunit 1: dltA; membrane protein involved in D-alanine export: dltB; D-alanine transfer protein: dltD; D-alanine--poly(phosphoribitol) ligase subunit 2: dltC.
- D-Alanine + beta-Glycosylated WTA => (Ala)1 (Glc)1 (GlcNAc)1 (Gro)1 (ManNAc)1 (Rib-ol)2 (*)1 (P)3 (PP-Und)1. ATP + D-Alanine + beta-Glycosylated WTA <=> AMP + Diphosphate + G13171 (R12867, EC 6.1.1.13). Catalysed by D-alanine--poly(phosphoribitol) ligase subunit 1: dltA; membrane protein involved in D-alanine export: dltB; D-alanine transfer protein: dltD; D-alanine--poly(phosphoribitol) ligase subunit 2: dltC.
- D-Alanine + alpha-O-GlcNAcylated WTA => (Ala)1 (GlcNAc)2 (Gro)2 (ManNAc)1 (Rib-ol)1 (*)1 (P)3 (PP-Und)1. ATP + D-Alanine + alpha-O-GlcNAcylated WTA <=> AMP + Diphosphate + G13175 (R12871, EC 6.1.1.13). Catalysed by D-alanine--poly(phosphoribitol) ligase subunit 1: dltA; membrane protein involved in D-alanine export: dltB; D-alanine transfer protein: dltD; D-alanine--poly(phosphoribitol) ligase subunit 2: dltC.
- D-Alanine + beta-O-GlcNAcylated WTA => (Ala)1 (GlcNAc)2 (Gro)2 (ManNAc)1 (Rib-ol)1 (*)1 (P)3 (PP-Und)1. ATP + D-Alanine + beta-O-GlcNAcylated WTA <=> AMP + Diphosphate + G13177 (R12873, EC 6.1.1.13). Catalysed by D-alanine--poly(phosphoribitol) ligase subunit 1: dltA; membrane protein involved in D-alanine export: dltB; D-alanine transfer protein: dltD; D-alanine--poly(phosphoribitol) ligase subunit 2: dltC.
- D-Alanine + (GlcNAc)2 (Gro)2 (ManNAc)1 (Rib-ol)1 (*)1 (P)3 (PP-Und)1 => (Ala)1 (GlcNAc)2 (Gro)2 (ManNAc)1 (Rib-ol)1 (*)1 (P)3 (PP-Und)1. ATP + D-Alanine + G13178 <=> AMP + Diphosphate + G13179 (R12875, EC 6.1.1.13). Catalysed by D-alanine--poly(phosphoribitol) ligase subunit 1: dltA; membrane protein involved in D-alanine export: dltB; D-alanine transfer protein: dltD; D-alanine--poly(phosphoribitol) ligase subunit 2: dltC.
- Phosphatidylglycerol + Glc2-DAG => GroP-Glc2DAG. Phosphatidylglycerol + Glc2-DAG <=> 1,2-Diacyl-sn-glycerol + GroP-Glc2DAG (R12900, EC 2.7.8.20). Catalysed by lipoteichoic acid synthase: RIN67_03730, RIN67_08725.
- Phosphatidylglycerol + GroP-Glc2DAG => Polyglycerolphosphate lipoteichoic acid. n Phosphatidylglycerol + GroP-Glc2DAG <=> n 1,2-Diacyl-sn-glycerol + Polyglycerolphosphate lipoteichoic acid (R12901). Catalysed by lipoteichoic acid synthase: RIN67_03730, RIN67_08725.
- UDP-D-glucose + 1,2-Diacyl-sn-glycerol => alpha-Glc-DAG. UDP-D-glucose + 1,2-Diacyl-sn-glycerol <=> UDP + alpha-Glc-DAG (R12902, EC 2.4.1.337). Catalysed by 1,2-diacylglycerol 3-alpha-glucosyltransferase: RIN67_08745.
- UDP-D-galactose + alpha-Glc-DAG => GalGlc-DAG. UDP-D-galactose + alpha-Glc-DAG <=> UDP + GalGlc-DAG (R12903, EC 2.4.1.-). Catalysed by 1,2-diacylglycerol-3-alpha-glucose alpha-1,2-galactosyltransferase: RIN67_08740.
- Phosphatidylglycerol + GroP-Gal-Glc-DAG => Polyglycerolphosphate lipoteichoic acid. n Phosphatidylglycerol + GroP-Gal-Glc-DAG <=> n 1,2-Diacyl-sn-glycerol + Polyglycerolphosphate lipoteichoic acid (R12813). Catalysed by lipoteichoic acid synthase: RIN67_03730, RIN67_08725.

Other genes on the map:
- RIN67_04630: LCP family protein [K01005; EC 2.7.8.-]
- RIN67_09130: LCP family protein [K01005; EC 2.7.8.-]
- RIN67_10255: LCP family protein [K01005; EC 2.7.8.-]
- RIN67_11445: LCP family protein [K01005; EC 2.7.8.-]

This pathway is Teichoic acid biosynthesis - Levilactobacillus namurensis.
KEGG pathway lna00552
Class: Metabolism > Glycan biosynthesis and metabolism

Teichoic acids (TAs) are a class of cell surface glycopolymers found in the cell wall of Gram-positive bacteria. They are anionic polymers consisting of glycerol phosphate (GroP) or ribitol phosphate (RboP) repeat units linked by phosphodiester bonds. There are two types of teichoic acids: wall teichoic acid (WTA), which is attached to peptidoglycan by a disaccharide linkage unit, and lipoteichoic acid (LTA), which is attached to the plasma membrane by the Glc-DAG anchor. The repat units of both WTA and LTA may further be modified by glycosyl residues and/or D-alanine esters, generating structural variations.
